Organism: Insolitispirillum peregrinum. Proteins placed by automatic annotation (unreviewed entries).

Member: phosphatidylglycerol--prolipoprotein diacylglyceryl transferase (EC 2.5.1.145). Genes: lgt (SAMN05421779_106265, A0A1N7PEF9)
  L-cysteinyl-[prolipoprotein] + a 1,2-diacyl-sn-glycero-3-phospho-(1'-sn-glycerol) = an S-1,2-diacyl-sn-glyceryl-L-cysteinyl-[prolipoprotein] + sn-glycerol 1-phosphate + H(+) [RHEA:56712]

Pathway: lipoprotein biosynthesis (diacylglyceryl transfer) (protein modification) in Insolitispirillum peregrinum.
